Protoheme biosynthesis in Aliiruegeria lutimaris

Class: Porphyrin-containing compound metabolism. Proteins placed by automatic annotation (unreviewed entries).

Sub-pathway: protoheme from protoporphyrin-IX
Step 1 of 1: protoporphyrin ferrochelatase (EC 4.98.1.1); coproporphyrin ferrochelatase (EC 4.99.1.9). Genes: hemH (SAMN04488026_100770, A0A1G8NJR9)
  heme b + 2 H(+) = protoporphyrin IX + Fe(2+) [RHEA:22584]
  Fe-coproporphyrin III + 2 H(+) = coproporphyrin III + Fe(2+) [RHEA:49572]
